Phosphatidylethanolamine biosynthesis in Camellia sinensis var. sinensis

Class: Phospholipid metabolism. Proteins placed by automatic annotation (unreviewed entries).

Sub-pathway: phosphatidylethanolamine from CDP-diacylglycerol
Step 1 of 2: CDP-diacylglycerol--serine O-phosphatidyltransferase (EC 2.7.8.8). Genes: TEA_021846 (A0A4S4ED73), TEA_021864 (A0A4S4ED86), TEA_027231 (A0A4S4ELG8)
  a CDP-1,2-diacyl-sn-glycerol + L-serine = a 1,2-diacyl-sn-glycero-3-phospho-L-serine + CMP + H(+) [RHEA:16913]
Step 2 of 2: phosphatidylserine decarboxylase (EC 4.1.1.65). Genes: PSD2 (TEA_005211, A0A4S4E2W5), TEA_014987 (A0A4S4EKV3)
  a 1,2-diacyl-sn-glycero-3-phospho-L-serine + H(+) = a 1,2-diacyl-sn-glycero-3-phosphoethanolamine + CO2 [RHEA:20828]

Not placed at a step:
Other members. Genes: TEA_007731 (A0A4S4CZW9), TEA_030067 (A0A4S4DCK8), TEA_022419 (A0A4S4DI21), TEA_013891 (A0A4S4E2Y7)
